Isopentenyl diphosphate biosynthesis via mevalonate pathway in Ursus maritimus

Class: Isoprenoid biosynthesis. Proteins placed by automatic annotation (unreviewed entries).

Sub-pathway: isopentenyl diphosphate from (R)-mevalonate
Step 1 of 3: mevalonate kinase (EC 2.7.1.36). Genes: MVK (A0A384DGD4)
  (R)-mevalonate + ATP = (R)-5-phosphomevalonate + ADP + H(+) [RHEA:17065]
Step 2 of 3: phosphomevalonate kinase (EC 2.7.4.2). Genes: PMVK (A0A384CJ36)
  (R)-5-phosphomevalonate + ATP = (R)-5-diphosphomevalonate + ADP [RHEA:16341]

Not placed at a step:
Other members. Genes: PMVK (A0A8M1GA01)
